Glycolysis in Thermoanaerobacter siderophilus SR4

Class: Carbohydrate degradation. Proteins placed by automatic annotation (unreviewed entries).

Sub-pathway: D-glyceraldehyde 3-phosphate and glycerone phosphate from D-glucose
Step 2 of 4: glucose-6-phosphate isomerase (EC 5.3.1.9). Genes: pgi (ThesiDRAFT1_1471, I9KTY3)
  alpha-D-glucose 6-phosphate = beta-D-fructose 6-phosphate [RHEA:11816]
Step 3 of 4: diphosphate--fructose-6-phosphate 1-phosphotransferase (EC 2.7.1.90). Genes: pfp (ThesiDRAFT1_0659, I8R2Q7)
  beta-D-fructose 6-phosphate + diphosphate = beta-D-fructose 1,6-bisphosphate + phosphate + H(+) [RHEA:13613]
Step 3 of 4: 6-phosphofructokinase (EC 2.7.1.11). Genes: pfkA (ThesiDRAFT1_0426, I9KRP5)
  beta-D-fructose 6-phosphate + ATP = beta-D-fructose 1,6-bisphosphate + ADP + H(+) [RHEA:16109]

Sub-pathway: D-glyceraldehyde 3-phosphate from glycerone phosphate
Step 1 of 1: triose-phosphate isomerase (EC 5.3.1.1). Genes: tpiA (ThesiDRAFT1_1520, I9KU25)
  D-glyceraldehyde 3-phosphate = dihydroxyacetone phosphate [RHEA:18585]

Sub-pathway: pyruvate from D-glyceraldehyde 3-phosphate
Step 2 of 5: phosphoglycerate kinase (EC 2.7.2.3). Genes: pgk (ThesiDRAFT1_1519, I8QZC4)
  (2R)-3-phosphoglycerate + ATP = (2R)-3-phospho-glyceroyl phosphate + ADP [RHEA:14801]
Step 3 of 5: phosphoglycerate mutase (2,3-diphosphoglycerate-dependent) (EC 5.4.2.11); phosphoglycerate mutase (2,3-diphosphoglycerate-independent) (EC 5.4.2.12). Genes: gpmA (ThesiDRAFT1_1030, I8QY92), gpmI (ThesiDRAFT1_1521, I8R4X7)
  (2R)-2-phosphoglycerate = (2R)-3-phosphoglycerate [RHEA:15901]
Step 4 of 5: phosphopyruvate hydratase (EC 4.2.1.11). Genes: eno (ThesiDRAFT1_1522, I9KUC5)
  (2R)-2-phosphoglycerate = phosphoenolpyruvate + H2O [RHEA:10164]
Step 5 of 5: pyruvate kinase (EC 2.7.1.40). Genes: ThesiDRAFT1_0425 (I8R264)
  pyruvate + ATP = phosphoenolpyruvate + ADP + H(+) [RHEA:18157]

Not placed at a step:
Other members. Genes: ThesiDRAFT1_0274 (I8QWH4)
